Gluconeogenesis in Limimaricola cinnabarinus LL-001

Class: Carbohydrate biosynthesis. Proteins placed by automatic annotation (unreviewed entries).

Member: glucose-6-phosphate isomerase (EC 5.3.1.9). Genes: pgi (MBELCI_1058, U2YJH3)
  alpha-D-glucose 6-phosphate = beta-D-fructose 6-phosphate [RHEA:11816]
Member: triose-phosphate isomerase (EC 5.3.1.1). Genes: tpiA (MBELCI_0498, U2YIB1), MBELCI_2780 (U3APR6)
  D-glyceraldehyde 3-phosphate = dihydroxyacetone phosphate [RHEA:18585]
Member: phosphoenolpyruvate carboxykinase (ATP) (EC 4.1.1.49). Genes: pckA (MBELCI_1937, U2Z3E5)
  oxaloacetate + ATP = phosphoenolpyruvate + ADP + CO2 [RHEA:18617]
Member: pyruvate carboxylase (EC 6.4.1.1). Genes: MBELCI_0125 (U3AH00)
  hydrogencarbonate + pyruvate + ATP = oxaloacetate + ADP + phosphate + H(+) [RHEA:20844]
